Organism: Anas platyrhynchos. Proteins placed by automatic annotation (unreviewed entries).

Sub-pathway: D-glyceraldehyde 3-phosphate and beta-D-fructose 6-phosphate from D-ribose 5-phosphate and D-xylulose 5-phosphate (non-oxidative stage)
Step 2 of 3: transaldolase (EC 2.2.1.2). Genes: Anapl_14641 (R0L1A8)
  D-sedoheptulose 7-phosphate + D-glyceraldehyde 3-phosphate = D-erythrose 4-phosphate + beta-D-fructose 6-phosphate [RHEA:17053]

Sub-pathway: D-ribulose 5-phosphate from D-glucose 6-phosphate (oxidative stage)
Step 2 of 3: 6-phosphogluconolactonase (EC 3.1.1.31); glucose-6-phosphate dehydrogenase (NADP(+)) (EC 1.1.1.49); glucose-6-phosphate dehydrogenase [NAD(P)(+)] (EC 1.1.1.363); glucose 1-dehydrogenase [NAD(P)(+)] (EC 1.1.1.47). Genes: Anapl_11912 (R0K2Z3)
  6-phospho-D-glucono-1,5-lactone + H2O = 6-phospho-D-gluconate + H(+) [RHEA:12556]
  D-glucose 6-phosphate + NADP(+) = 6-phospho-D-glucono-1,5-lactone + NADPH + H(+) [RHEA:15841]
  D-glucose 6-phosphate + NAD(+) = 6-phospho-D-glucono-1,5-lactone + NADH + H(+) [RHEA:38215]
  D-galactose 6-phosphate + NAD(+) = 6-phospho-D-galactono-1,5-lactone + NADH + H(+) [RHEA:62076]
  2-deoxy-D-glucose 6-phosphate + NADP(+) = 2-deoxy-6-phospho-D-glucono-1,5-lactone + NADPH + H(+) [RHEA:62068]
  2-deoxy-D-glucose 6-phosphate + NAD(+) = 2-deoxy-6-phospho-D-glucono-1,5-lactone + NADH + H(+) [RHEA:62064]
  D-galactose 6-phosphate + NADP(+) = 6-phospho-D-galactono-1,5-lactone + NADPH + H(+) [RHEA:62072]
  D-glucose 6-sulfate + NADP(+) = 6-sulfo-D-glucono-1,5-lactone + NADPH + H(+) [RHEA:62080]
  D-glucose + NADP(+) = D-glucono-1,5-lactone + NADPH + H(+) [RHEA:14405]
  D-glucosamine 6-phosphate + NADP(+) = 2-amino-2-deoxy-6-phospho-D-glucono-1,5-lactone + NADPH + 2 H(+) [RHEA:62088]
  D-glucose + NAD(+) = D-glucono-1,5-lactone + NADH + H(+) [RHEA:14293]
Step 3 of 3: phosphogluconate dehydrogenase (NADP(+)-dependent, decarboxylating) (EC 1.1.1.44). Genes: Anapl_10889 (R0JHP4)
  6-phospho-D-gluconate + NADP(+) = D-ribulose 5-phosphate + CO2 + NADPH [RHEA:10116]

Not placed at a step:
Other members. Genes: Anapl_12294 (R0JMJ2), Anapl_03850 (R0L7C8)

Pathway: pentose phosphate pathway (carbohydrate degradation) in Anas platyrhynchos.
